# Methane metabolism - Halorubrum ezzemoulense
KEGG pathway hezz00680
Organism: Halorubrum ezzemoulense (Prokaryotes > Archaea > Methanobacteriota > Halorubrum)
Genes are placed on KEGG's reference pathway by orthology. The organism may not use every step.
Class: Metabolism > Energy metabolism

F420 biosynthesis, archaea (module M00378, complete in this genome)
Step 1: 5-Amino-6-(1-D-ribitylamino)uracil => 5-Amino-5-(4-hydroxybenzyl)-6-(D-ribitylimino)-5,6-dihydrouracil. 5-Amino-6-(1-D-ribitylamino)uracil + L-Tyrosine + S-Adenosyl-L-methionine <=> 5-Amino-5-(4-hydroxybenzyl)-6-(D-ribitylimino)-5,6-dihydrouracil + Iminoglycine + L-Methionine + 5'-Deoxyadenosine (R12161, EC 2.5.1.147). Catalysed by 5-amino-6-(D-ribitylamino)uracil---L-tyrosine 4-hydroxyphenyl transferase: cofH (EO776_10065).
Step 2: 5-Amino-5-(4-hydroxybenzyl)-6-(D-ribitylimino)-5,6-dihydrouracil => 7,8-Didemethyl-8-hydroxy-5-deazariboflavin. 5-Amino-5-(4-hydroxybenzyl)-6-(D-ribitylimino)-5,6-dihydrouracil + S-Adenosyl-L-methionine <=> 7,8-Didemethyl-8-hydroxy-5-deazariboflavin + Ammonia + L-Methionine + 5'-Deoxyadenosine (R12162, EC 4.3.1.32). Catalysed by 7,8-didemethyl-8-hydroxy-5-deazariboflavin synthase: cofG (EO776_09575).
Step 3: New starting compound: (2S)-2-Phospholactate => (2S)-Lactyl-2-diphospho-5'-guanosine. (2S)-2-Phospholactate + GTP <=> (2S)-Lactyl-2-diphospho-5'-guanosine + Diphosphate (R09397, EC 2.7.7.68). Catalysed by 2-phospho-L-lactate/phosphoenolpyruvate guanylyltransferase: cofC (EO776_09580).
Step 4: (2S)-Lactyl-2-diphospho-5'-guanosine + 7,8-Didemethyl-8-hydroxy-5-deazariboflavin => Coenzyme F420-0. 7,8-Didemethyl-8-hydroxy-5-deazariboflavin + (2S)-Lactyl-2-diphospho-5'-guanosine <=> Coenzyme F420-0 + GMP (R09398, EC 2.7.8.28). Catalysed by LPPG:FO 2-phospho-L-lactate transferase: EO776_12975.
Step 5: Coenzyme F420-0 => Coenzyme F420-1. Coenzyme F420-0 + GTP + L-Glutamate <=> Coenzyme F420-1 + GDP + Orthophosphate (R09399, EC 6.3.2.31). Catalysed by coenzyme F420-0:L-glutamate ligase / coenzyme F420-1:gamma-L-glutamate ligase: EO776_10905.
Step 6: Coenzyme F420-1 => Coenzyme F420. Coenzyme F420-1 + GTP + L-Glutamate <=> Coenzyme F420 + GDP + Orthophosphate (R09400, EC 6.3.2.34). Catalysed by coenzyme F420-0:L-glutamate ligase / coenzyme F420-1:gamma-L-glutamate ligase: EO776_10905.

Formaldehyde assimilation, serine pathway (module M00346, partly present)
Step 1: Glycine => L-Serine. 5,10-Methylenetetrahydrofolate + Glycine + H2O <=> Tetrahydrofolate + L-Serine (R00945, EC 2.1.2.1). Catalysed by glycine hydroxymethyltransferase: EO776_12440.
Step 2: L-Serine => Hydroxypyruvate. L-Serine + Glyoxylate <=> Hydroxypyruvate + Glycine (R00588, EC 2.6.1.45). Catalysed by alanine-glyoxylate transaminase / serine-glyoxylate transaminase / serine-pyruvate transaminase: EO776_07035.
Step 3: Hydroxypyruvate => D-Glycerate. Reaction R01388. No gene is listed for this step.
Step 4: D-Glycerate => 2-Phospho-D-glycerate. D-Glycerate + ATP <=> 2-Phospho-D-glycerate + ADP (R08572, EC 2.7.1.165). Catalysed by glycerate 2-kinase: EO776_02710.
Step 5: 2-Phospho-D-glycerate <=> Phosphoenolpyruvate. 2-Phospho-D-glycerate <=> Phosphoenolpyruvate + H2O (R00658, EC 4.2.1.11). Catalysed by enolase 1/2/3: EO776_10685.
Step 6: Phosphoenolpyruvate => Oxaloacetate. Orthophosphate + Oxaloacetate <=> H2O + Phosphoenolpyruvate + CO2 (R00345, EC 4.1.1.31). Catalysed by phosphoenolpyruvate carboxylase: EO776_12870.
Step 7: Oxaloacetate => (S)-Malate. (S)-Malate + NAD+ <=> Oxaloacetate + NADH + H+ (R00342, EC 1.1.1.37). Catalysed by malate dehydrogenase: EO776_15360.
Step 8: (S)-Malate => L-Malyl-CoA. Reaction R01256. No gene is listed for this step.
Step 9: L-Malyl-CoA => Glyoxylate. Reaction R00473. No gene is listed for this step.
Step 10: Glyoxylate => Glycine. Reaction R00588 (EO776_07035), as in step 2 of module M00346.

Serine biosynthesis, glycerate-3P => serine (module M00020, partly present)
Step 1: 3-Phospho-D-glycerate => 3-Phosphonooxypyruvate. 3-Phospho-D-glycerate + NAD+ <=> 3-Phosphonooxypyruvate + NADH + H+ (R01513, EC 1.1.1.95). Catalysed by D-3-phosphoglycerate dehydrogenase / 2-oxoglutarate reductase: EO776_03110, EO776_15425.
Step 2: 3-Phosphonooxypyruvate => O-Phospho-L-serine. Reaction R04173. No gene is listed for this step.
Step 3: O-Phospho-L-serine => L-Serine. O-Phospho-L-serine + H2O <=> L-Serine + Orthophosphate (R00582, EC 3.1.3.3). Catalysed by phosphoserine phosphatase: serB (EO776_15175).

Further reactions
  5-Formyl-5,6,7,8-tetrahydromethanopterin <=> 5,10-Methenyltetrahydromethanopterin. 5,10-Methenyltetrahydromethanopterin + H2O <=> 5-Formyl-5,6,7,8-tetrahydromethanopterin + H+ (R03464, EC 3.5.4.27). Catalysed by methenyltetrahydromethanopterin cyclohydrolase: EO776_08115.
  5,10-Methylenetetrahydromethanopterin => 5-Methyl-5,6,7,8-tetrahydromethanopterin. 5,10-Methylenetetrahydromethanopterin + Reduced coenzyme F420 <=> 5-Methyl-5,6,7,8-tetrahydromethanopterin + Coenzyme F420 (R04464, EC 1.5.98.2). Catalysed by 5,10-methylenetetrahydromethanopterin reductase: EO776_10900.
  Coenzyme M 7-mercaptoheptanoylthreonine-phosphate heterodisulfide => Coenzyme B + Coenzyme M. Coenzyme B + Coenzyme M + 2 Reduced ferredoxin + 2 CO2 + 2 H+ <=> Coenzyme M 7-mercaptoheptanoylthreonine-phosphate heterodisulfide + 2 Oxidized ferredoxin + 2 Formate (R11944, EC 1.8.98.6). Catalysed by formate dehydrogenase (coenzyme F420) alpha subunit: EO776_02790.
  Acetate <=> Acetyl-CoA. ATP + Acetate + CoA <=> AMP + Diphosphate + Acetyl-CoA (R00235, EC 6.2.1.1). Catalysed by acetyl-CoA synthetase: EO776_08075, acs (EO776_07570), acs (EO776_07580).
  L-Tyrosine => Tyramine. L-Tyrosine <=> Tyramine + CO2 (R00736, EC 4.1.1.25). Catalysed by tyrosine decarboxylase / aspartate 1-decarboxylase: mfnA (EO776_04065).
  (2R)-3-Sulfolactate => 3-Sulfopyruvate. (2R)-3-Sulfolactate + NAD+ <=> 3-Sulfopyruvate + NADH + H+ (R07136, EC 1.1.1.37). Catalysed by malate dehydrogenase: EO776_15360.
  Glycerone phosphate <=> D-Fructose 1,6-bisphosphate. D-Fructose 1,6-bisphosphate <=> Glycerone phosphate + D-Glyceraldehyde 3-phosphate (R01068, EC 4.1.2.13). Catalysed by fructose-bisphosphate aldolase, class I: EO776_13400; fructose-bisphosphate aldolase / 2-amino-3,7-dideoxy-D-threo-hept-6-ulosonate synthase: EO776_07625.
  D-Fructose 1,6-bisphosphate => D-Fructose 6-phosphate. D-Fructose 1,6-bisphosphate + H2O <=> D-Fructose 6-phosphate + Orthophosphate (R00762, EC 3.1.3.11). Catalysed by fructose-1,6-bisphosphatase I: EO776_13395.
  L-Serine => 5,10-Methylenetetrahydromethanopterin. L-Serine + 5,6,7,8-Tetrahydromethanopterin <=> 5,10-Methylenetetrahydromethanopterin + Glycine + H2O (R09099, EC 2.1.2.1). Catalysed by glycine hydroxymethyltransferase: EO776_12440.
  2-Phospho-D-glycerate <=> 3-Phospho-D-glycerate (R01518, EC 5.4.2.12). Catalysed by 2,3-bisphosphoglycerate-independent phosphoglycerate mutase: EO776_10990.
  Phosphoenolpyruvate => Enolpyruvoyl-2-diphospho-5'-guanosine. Phosphoenolpyruvate + GTP <=> Enolpyruvoyl-2-diphospho-5'-guanosine + Diphosphate (R12646, EC 2.7.7.105). Catalysed by 2-phospho-L-lactate/phosphoenolpyruvate guanylyltransferase: cofC.
  Enolpyruvoyl-2-diphospho-5'-guanosine + 7,8-Didemethyl-8-hydroxy-5-deazariboflavin => Dehydro coenzyme F420-0. Enolpyruvoyl-2-diphospho-5'-guanosine + 7,8-Didemethyl-8-hydroxy-5-deazariboflavin <=> GMP + Dehydro coenzyme F420-0 (R12648, EC 2.7.8.28). Catalysed by LPPG:FO 2-phospho-L-lactate transferase: EO776_12975.
  Formate => CO2. Formate + Coenzyme F420 <=> CO2 + Reduced coenzyme F420 (R10797, EC 1.17.98.3). Catalysed by formate dehydrogenase (coenzyme F420) alpha subunit: EO776_02790.
  Acetyl-CoA => Pyruvate. 2 Reduced ferredoxin + Acetyl-CoA + CO2 + 2 H+ <=> 2 Oxidized ferredoxin + Pyruvate + CoA (R01196, EC 1.2.7.1). Catalysed by pyruvate ferredoxin oxidoreductase alpha subunit: EO776_04895; pyruvate ferredoxin oxidoreductase beta subunit: EO776_04890.
  Pyruvate => Phosphoenolpyruvate. ATP + Pyruvate + H2O <=> AMP + Phosphoenolpyruvate + Orthophosphate (R00199, EC 2.7.9.2). Catalysed by pyruvate, water dikinase: EO776_04070.

Modules complete in this genome
  F420 biosynthesis, archaea (M00378)
